Gluconeogenesis in Enterococcus faecium DO

Class: Carbohydrate biosynthesis. Proteins placed by automatic annotation (unreviewed entries).

Member: fructose-bisphosphatase (EC 3.1.3.11). Genes: fbp (HMPREF0351_12098, I3U3Y4)
  beta-D-fructose 1,6-bisphosphate + H2O = beta-D-fructose 6-phosphate + phosphate [RHEA:11064]
Member: glucose-6-phosphate isomerase (EC 5.3.1.9). Genes: pgi (HMPREF0351_11738, Q3XZ32)
  alpha-D-glucose 6-phosphate = beta-D-fructose 6-phosphate [RHEA:11816]
Member: triose-phosphate isomerase (EC 5.3.1.1). Genes: tpiA (HMPREF0351_12065, Q3XX07)
  D-glyceraldehyde 3-phosphate = dihydroxyacetone phosphate [RHEA:18585]
Member: phosphoenolpyruvate carboxykinase (ATP) (EC 4.1.1.49). Genes: pck (HMPREF0351_10504, Q3Y2A4)
  oxaloacetate + ATP = phosphoenolpyruvate + ADP + CO2 [RHEA:18617]
Member: L-serine ammonia-lyase (EC 4.3.1.17). Genes: sdhB (HMPREF0351_12393, I3U4S9)
  L-serine = pyruvate + NH4(+) [RHEA:19169]
